Thiamine diphosphate biosynthesis in Platysternon megacephalum

Class: Cofactor biosynthesis. Proteins placed by automatic annotation (unreviewed entries).

Sub-pathway: thiamine diphosphate from thiamine
Step 1 of 1. Genes: DR999_PMT14775 (A0A4D9DXS5)
  thiamine + UTP = thiamine diphosphate + UMP + H(+) [RHEA:79423]
